Protein modification > targeting peptide maturation > endomembrane system > SPC endoplasmic signal peptidase complex > component SPCs1
Helianthus annuus, MapMan bin assignment (PLAZA 5.0)

Identifier: 18.11.1.1.2
Parent bin: Protein modification > targeting peptide maturation > endomembrane system > SPC endoplasmic signal peptidase complex

Genes assigned to this bin (1):
- HanXRQChr08g0207731
